# Flagellar assembly - Olleya aquimaris
KEGG pathway oaq02040
Organism: Olleya aquimaris (Prokaryotes > Bacteria > Bacteroidota > Olleya)
The steps and any description are KEGG's general ones. This genome's genes are matched to them by orthology.
Class: Cellular Processes > Cell motility

Genes:
- DZC78_07915: RNA polymerase sigma factor RpoD/SigA [K03086]
- DZC78_12570: sigma-70 family RNA polymerase sigma factor [K03086]
- rpoN (DZC78_12190): RNA polymerase sigma-54 factor [K03092]
